Prupe.2G056800 targets
Prunus persica, PlantRegMap

Method: promoter motif matches that lie in conserved elements or pass the FunTFBS conservation filter

Targets with a functional binding site (FunTFBS) (181):
Prupe.1G321700, Prupe.1G468500, Prupe.1G462400, Prupe.3G243100, Prupe.4G002400, Prupe.8G126300, Prupe.5G143300, Prupe.5G196200, Prupe.4G256000, Prupe.4G116300, Prupe.5G086300, Prupe.1G138300, Prupe.3G006100, Prupe.3G067400, Prupe.2G281800, Prupe.8G040600, Prupe.6G052500, Prupe.5G212600, Prupe.3G050600, Prupe.7G061100, Prupe.5G114100, Prupe.7G022500, Prupe.2G044200, Prupe.1G578200, Prupe.1G466100,
Prupe.6G248800, Prupe.3G072500, Prupe.7G153700, Prupe.2G092100, Prupe.3G287300, Prupe.6G264600, Prupe.7G261300, Prupe.7G067500, Prupe.6G194700, Prupe.3G103500, Prupe.6G062800, Prupe.5G160500, Prupe.7G153000, Prupe.3G258700, Prupe.3G289600, Prupe.7G195000, Prupe.4G192000, Prupe.5G221100, Prupe.7G233800, Prupe.1G325000, Prupe.5G086400, Prupe.2G043600, Prupe.6G135500, Prupe.5G031800, Prupe.1G504000,
Prupe.2G073600, Prupe.5G177900, Prupe.6G339900, Prupe.2G308000, Prupe.6G198600, Prupe.1G415300, Prupe.2G240300, Prupe.2G182400, Prupe.2G268000, Prupe.2G290500, Prupe.4G227600, Prupe.5G148300, Prupe.3G103700, Prupe.2G246100, Prupe.4G036400, Prupe.6G078500, Prupe.5G221200, Prupe.1G344700, Prupe.6G070900, Prupe.4G154500, Prupe.5G011000, Prupe.6G275300, Prupe.7G108500, Prupe.4G035300, Prupe.1G406900,
Prupe.4G036800, Prupe.5G172700, Prupe.2G190700, Prupe.3G192900, Prupe.7G215600, Prupe.5G091800, Prupe.7G257600, Prupe.5G184700, Prupe.3G298900, Prupe.3G289500, Prupe.1G445100, Prupe.3G069700, Prupe.6G321700, Prupe.5G128900, Prupe.8G219000, Prupe.7G146200, Prupe.4G114900, Prupe.3G050700, Prupe.6G322100, Prupe.4G012400, Prupe.1G057500, Prupe.4G143700, Prupe.1G570800, Prupe.6G139000, Prupe.1G037700,
Prupe.7G231000, Prupe.1G108400, Prupe.6G211500, Prupe.2G238800, Prupe.1G038800, Prupe.8G270300, Prupe.5G201500, Prupe.5G174500, Prupe.6G263600, Prupe.3G114900, Prupe.2G312300, Prupe.1G134600, Prupe.5G053000, Prupe.1G259100, Prupe.6G156900, Prupe.1G394000, Prupe.3G299200, Prupe.1G368300, Prupe.5G059000, Prupe.1G129600, Prupe.1G327700, Prupe.6G059600, Prupe.6G253900, Prupe.2G171700, Prupe.2G304500,
Prupe.3G266200, Prupe.8G193100, Prupe.3G285400, Prupe.3G285200, Prupe.5G212700, Prupe.5G152000, Prupe.7G133100, Prupe.5G182200, Prupe.1G334900, Prupe.3G296900, Prupe.1G572800, Prupe.8G197500, Prupe.7G114800, Prupe.1G493100, Prupe.3G235100, Prupe.6G244200, Prupe.2G159700, Prupe.3G044900, Prupe.1G528500, Prupe.1G570100, Prupe.8G164100, Prupe.5G154700, Prupe.6G317900, Prupe.2G303600, Prupe.7G068900,
Prupe.4G132200, Prupe.1G213400, Prupe.3G151400, Prupe.1G135600, Prupe.4G137700, Prupe.2G311700, Prupe.7G102500, Prupe.5G148100, Prupe.4G006700, Prupe.3G243000, Prupe.6G226100, Prupe.4G050800, Prupe.6G148500, Prupe.7G232100, Prupe.6G242300, Prupe.2G198500, Prupe.5G165200, Prupe.5G229400, Prupe.4G085800, Prupe.7G152300, Prupe.7G065800, Prupe.1G092100, Prupe.2G307900, Prupe.5G140000, Prupe.3G079700,
Prupe.5G235300, Prupe.3G043600, Prupe.8G110400, Prupe.6G339800, Prupe.5G216500, Prupe.5G231700

Targets with a motif in a conserved element (204):
Prupe.1G011200, Prupe.1G027600, Prupe.1G087900, Prupe.1G089600, Prupe.1G114800, Prupe.1G117200, Prupe.1G122300, Prupe.1G140400, Prupe.1G144100, Prupe.1G211500, Prupe.1G246100, Prupe.1G263000, Prupe.1G267900, Prupe.1G272300, Prupe.1G272600, Prupe.1G273400, Prupe.1G276900, Prupe.1G294400, Prupe.1G301800, Prupe.1G305500, Prupe.1G313100, Prupe.1G314300, Prupe.1G315600, Prupe.1G316100, Prupe.1G320800,
Prupe.1G321900, Prupe.1G324100, Prupe.1G363900, Prupe.1G381800, Prupe.1G406300, Prupe.1G407300, Prupe.1G421800, Prupe.1G430500, Prupe.1G432600, Prupe.1G472700, Prupe.1G478100, Prupe.1G479200, Prupe.1G481500, Prupe.1G495400, Prupe.1G523500, Prupe.1G532400, Prupe.1G538700, Prupe.1G573600, Prupe.2G010300, Prupe.2G013500, Prupe.2G178800, Prupe.2G185500, Prupe.2G200400, Prupe.2G220600, Prupe.2G237100,
Prupe.2G256900, Prupe.2G257500, Prupe.2G258900, Prupe.2G265400, Prupe.2G267200, Prupe.2G277800, Prupe.2G287500, Prupe.2G297100, Prupe.2G314400, Prupe.3G008600, Prupe.3G012700, Prupe.3G014900, Prupe.3G024800, Prupe.3G035600, Prupe.3G036000, Prupe.3G073300, Prupe.3G082100, Prupe.3G090800, Prupe.3G096100, Prupe.3G131700, Prupe.3G133400, Prupe.3G140900, Prupe.3G161100, Prupe.3G164400, Prupe.3G179400,
Prupe.3G187600, Prupe.3G191900, Prupe.3G200500, Prupe.3G201000, Prupe.3G217300, Prupe.3G240100, Prupe.3G244700, Prupe.3G247200, Prupe.3G247400, Prupe.3G261300, Prupe.3G281100, Prupe.3G287600, Prupe.4G001400, Prupe.4G006500, Prupe.4G017800, Prupe.4G029300, Prupe.4G036700, Prupe.4G044500, Prupe.4G051200, Prupe.4G063200, Prupe.4G067300, Prupe.4G067600, Prupe.4G074000, Prupe.4G087300, Prupe.4G100200,
Prupe.4G101200, Prupe.4G108500, Prupe.4G116700, Prupe.4G121100, Prupe.4G131700, Prupe.4G136700, Prupe.4G149300, Prupe.4G150100, Prupe.4G152300, Prupe.4G179800, Prupe.4G189200, Prupe.4G242900, Prupe.4G270800, Prupe.5G029000, Prupe.5G037000, Prupe.5G038500, Prupe.5G060000, Prupe.5G101100, Prupe.5G118100, Prupe.5G135300, Prupe.5G139100, Prupe.5G143600, Prupe.5G160100, Prupe.5G163600, Prupe.5G165100,
Prupe.5G170200, Prupe.5G181900, Prupe.5G189300, Prupe.5G197000, Prupe.5G198800, Prupe.5G203000, Prupe.5G206400, Prupe.5G208400, Prupe.5G223100, Prupe.5G230600, Prupe.5G233800, Prupe.6G005100, Prupe.6G013900, Prupe.6G049300, Prupe.6G049800, Prupe.6G052600, Prupe.6G054800, Prupe.6G058000, Prupe.6G058700, Prupe.6G070500, Prupe.6G070800, Prupe.6G071600, Prupe.6G071900, Prupe.6G085200, Prupe.6G088700,
Prupe.6G095000, Prupe.6G097000, Prupe.6G101800, Prupe.6G114200, Prupe.6G122800, Prupe.6G152200, Prupe.6G163700, Prupe.6G175300, Prupe.6G182400, Prupe.6G195800, Prupe.6G213200, Prupe.6G214100, Prupe.6G235800, Prupe.6G248100, Prupe.6G249500, Prupe.6G255100, Prupe.6G260800, Prupe.6G297700, Prupe.6G314600, Prupe.6G329500, Prupe.6G365700, Prupe.7G019000, Prupe.7G038200, Prupe.7G044100, Prupe.7G094500,
Prupe.7G104500, Prupe.7G115400, Prupe.7G120400, Prupe.7G182800, Prupe.7G205600, Prupe.7G218500, Prupe.7G264000, Prupe.8G006100, Prupe.8G006300, Prupe.8G022200, Prupe.8G062200, Prupe.8G087800, Prupe.8G091900, Prupe.8G095700, Prupe.8G124100, Prupe.8G144800, Prupe.8G158300, Prupe.8G165600, Prupe.8G169200, Prupe.8G172500, Prupe.8G181600, Prupe.8G203600, Prupe.8G216500, Prupe.8G231600, Prupe.8G234500,
Prupe.8G235700, Prupe.8G248300, Prupe.8G258700, Prupe.8G266200
